Pyruvate fermentation to lactate in Folsomia candida

Class: Fermentation. Proteins placed by automatic annotation (unreviewed entries).

Sub-pathway: (S)-lactate from pyruvate
Step 1 of 1: L-lactate dehydrogenase (EC 1.1.1.27). Genes: Fcan01_05740 (A0A226EPT7)
  (S)-lactate + NAD(+) = pyruvate + NADH + H(+) [RHEA:23444]
